Ligand: SLITRK1
Organism: Macaca mulatta

Receptors in cell-cell communication lists:
PTPRD: listed by ConnectomeDB2025; inferred from the human pair; PMID 23345436
PTPRS: listed by ConnectomeDB2025; inferred from the human pair; PMID 23345436, 29934346